One subsystem of phaeogem Undaria pinnatifida, a genome-scale metabolic model of Undaria pinnatifida: 3 reactions and 6 genes.

- 2 L-ascorbate + hydrogen peroxide → L-ascorbate + dehydroascorbate + 2 H2O in the cytosol. L-Ascorbate:hydrogen-peroxide oxidoreductase, encoded by (UNPIN0054CG0370) or (UNPIN0382CG0040 and UNPIN1988CG0010) or (UNPIN0382CG0040 and UNPIN0012CG0260 and UNPIN0054CG0370 and UNPIN1988CG0010) or (UNPIN0012CG0260) or (UNPIN2705CG0030 and UNPIN0487CG0100).
- 2 dehydroascorbate + dioxygen → 2 cyclic-2,3-O-oxalyl-L-threonate in the cytosol. RXN-12869, no gene assigned.
- cyclic-2,3-O-oxalyl-L-threonate → cyclic- 3,4-O-oxalyl-L-threonate in the cytosol. RXN-12872, no gene assigned.

Subsystem: L-ascorbate degradation III